LPS core biosynthesis in Sinomicrobium oceani

Class: Bacterial outer membrane biogenesis. Proteins placed by automatic annotation (unreviewed entries).

Member: lipid IVA 3-deoxy-D-manno-octulosonic acid transferase (EC 2.4.99.12). Genes: SAMN02927921_01609 (A0A1K1P411)
  lipid IVA (E. coli) + CMP-3-deoxy-beta-D-manno-octulosonate = alpha-Kdo-(2->6)-lipid IVA (E. coli) + CMP + H(+) [RHEA:28066]
